A KEGG organism pathway
Organism: Marinomonas profundi (Prokaryotes > Bacteria > other Gammaproteobacteria > Marinomonas)
Derived from the reference map by orthology, which does not show that the pathway is active here.

[Reactions]
O-1-Alk-1-enyl-2-acyl-sn-glycero-3-phosphoethanolamine => 1-(1-Alkenyl)-sn-glycero-3-phosphoethanolamine. O-1-Alk-1-enyl-2-acyl-sn-glycero-3-phosphoethanolamine + H2O <=> 1-(1-Alkenyl)-sn-glycero-3-phosphoethanolamine + Carboxylate (R07379, EC 3.1.1.4). Catalysed by phospholipase A1/A2: J8N69_03020.
1-Radyl-2-acyl-sn-glycero-3-phosphocholine => 1-Organyl-2-lyso-sn-glycero-3-phosphocholine. 1-Radyl-2-acyl-sn-glycero-3-phosphocholine + H2O <=> 1-Organyl-2-lyso-sn-glycero-3-phosphocholine + Carboxylate (R07387, EC 3.1.1.4). Catalysed by phospholipase A1/A2: J8N69_03020.

Name of this pathway: Ether lipid metabolism - Marinomonas profundi
KEGG pathway mprf00565
Class: Metabolism > Lipid metabolism
